MapMan bin: Protein homeostasis > ubiquitin-proteasome system > ubiquitin-fold protein conjugation > UFM conjugation > UFM-conjugation E2 protein
Species: Tripterygium wilfordii
Database: MapMan bin assignment (PLAZA 5.0)
Identifier: 19.2.2.6.3
Parent bin: Protein homeostasis > ubiquitin-proteasome system > ubiquitin-fold protein conjugation > UFM conjugation

Genes assigned to this bin (2):
- TWI32G1091
- TWI12G1341
